L-lysine biosynthesis via DAP pathway in Derxia gummosa DSM 723

Class: Amino-acid biosynthesis. Proteins placed by automatic annotation (unreviewed entries).

Sub-pathway: (S)-tetrahydrodipicolinate from L-aspartate
Step 1 of 4: aspartate kinase (EC 2.7.2.4). Genes: A0A8B6X6L5
  L-aspartate + ATP = 4-phospho-L-aspartate + ADP [RHEA:23776]
Step 2 of 4: aspartate-semialdehyde dehydrogenase (EC 1.2.1.11). Genes: asd (A0A8B6X6F7)
  L-aspartate 4-semialdehyde + phosphate + NADP(+) = 4-phospho-L-aspartate + NADPH + H(+) [RHEA:24284]
Step 3 of 4: 4-hydroxy-tetrahydrodipicolinate synthase (EC 4.3.3.7). Genes: dapA (A0A8B6X3K5)
  L-aspartate 4-semialdehyde + pyruvate = (2S,4S)-4-hydroxy-2,3,4,5-tetrahydrodipicolinate + H2O + H(+) [RHEA:34171]
Step 4 of 4: 4-hydroxy-tetrahydrodipicolinate reductase (EC 1.17.1.8). Genes: dapB (A0A8B6X7F9)
  (S)-2,3,4,5-tetrahydrodipicolinate + NADP(+) + H2O = (2S,4S)-4-hydroxy-2,3,4,5-tetrahydrodipicolinate + NADPH + H(+) [RHEA:35331]
  (S)-2,3,4,5-tetrahydrodipicolinate + NAD(+) + H2O = (2S,4S)-4-hydroxy-2,3,4,5-tetrahydrodipicolinate + NADH + H(+) [RHEA:35323]

Sub-pathway: LL-2,6-diaminopimelate from (S)-tetrahydrodipicolinate (succinylase route)
Step 1 of 3: 2,3,4,5-tetrahydropyridine-2,6-dicarboxylate N-succinyltransferase (EC 2.3.1.117). Genes: dapD (A0A8B6X440)
  (S)-2,3,4,5-tetrahydrodipicolinate + succinyl-CoA + H2O = (S)-2-succinylamino-6-oxoheptanedioate + CoA [RHEA:17325]
Step 3 of 3: succinyl-diaminopimelate desuccinylase (EC 3.5.1.18). Genes: dapE (A0A8B6X3K6)
  N-succinyl-(2S,6S)-2,6-diaminopimelate + H2O = (2S,6S)-2,6-diaminopimelate + succinate [RHEA:22608]

Sub-pathway: DL-2,6-diaminopimelate from LL-2,6-diaminopimelate
Step 1 of 1: diaminopimelate epimerase (EC 5.1.1.7). Genes: dapF (A0A8B6X5S2)
  (2S,6S)-2,6-diaminopimelate = meso-2,6-diaminopimelate [RHEA:15393]

Sub-pathway: L-lysine from DL-2,6-diaminopimelate
Step 1 of 1: diaminopimelate decarboxylase (EC 4.1.1.20). Genes: lysA (A0A8B6X0Q5)
  meso-2,6-diaminopimelate + H(+) = L-lysine + CO2 [RHEA:15101]
